EMBL GEMs Streptomyces niveus SCSIO 3406: Amino acids and related molecules
Organism: Streptomyces niveus SCSIO 3406
8 reactions and 7 genes.
The model file names no subsystems; reactions are grouped by the subsystem or pathway that their identifiers have in BiGG, VMH, KEGG or MetaCyc, so a group may be only a fragment of its pathway.

reaction | equation | compartment | EC | gene rule | PMID
Arginase | L-Arginine + H2O → Urea + L Ornithine | cytosol | 3.5.3.1 | WP_078074266.1 | -
Ornithine transaminase | 2-Oxoglutarate + L Ornithine → L-Glutamate + L-Glutamate 5-semialdehyde | cytosol | 2.6.1.13 | WP_078075439.1 | -
D alanyl aminopeptidase | D-Alanyl-D-alanine + H2O → 2 D-Alanine | extracellular space | 3.4.13.22 | WP_078073699.1 | -
Dihydroxy acid dehydratase  2 3 dihydroxy 3 methylpentanoate | (R)-2,3-Dihydroxy-3-methylpentanoate → H2O + R 2 Oxo 3 methylpentanoate | cytosol | - | WP_078079915.1 | -
Isoleucine dehydrogenase | H2O + L-Isoleucine + NAD+ ⇌ H+ + NADH + Ammonium + R 2 Oxo 3 methylpentanoate | cytosol | 1.4.1.20, 1.4.1.9 | WP_078079646.1 | -
Gamma glutamyltransferase | Reduced glutathione + H2O ⇌ Cys-Gly + L-Glutamate | extracellular space | 3.4.19, 3.4.19.13 | WP_078074311.1 | -
Imidazolonepropionase | H2O + 4-Imidazolone-5-propanoate → N-Formimidoyl-L-glutamate | cytosol | 3.5.2, 3.5.2.7 | WP_078076979.1 | -
Formimidoylglutamase | H2O + N-Formimidoyl-L-glutamate → L-Glutamate + Formamide | cytosol | 3.5.3.8 | - | -